Phosphatidylethanolamine biosynthesis in Phytopseudomonas straminea

Class: Phospholipid metabolism. Proteins placed by automatic annotation (unreviewed entries).

Sub-pathway: phosphatidylethanolamine from CDP-diacylglycerol
Step 2 of 2: phosphatidylserine decarboxylase (EC 4.1.1.65). Genes: psd (SAMN05216372_10991, A0A1I1XZS3)
  a 1,2-diacyl-sn-glycero-3-phospho-L-serine + H(+) = a 1,2-diacyl-sn-glycero-3-phosphoethanolamine + CO2 [RHEA:20828]
